Ferroptosis
Organism: Bos taurus. WikiPathways WP4313.
This pathway was inferred from Homo sapiens pathway WP4313.gpml (WP4313_r142389) with a 94.0% conversion rate.
Classified as: mitochondrial disease pathway; neurodegenerative disease; cell death pathway; ferroptosis pathway; unsaturated fatty acid biosynthetic pathway; epilepsy

Ferroptosis is a type of programmed cell death which is distinct from apoptosis and necrosis, since cell death occurs due to failure of the glutathione-dependent antioxidant defenses in regulating iron. Reactive oxygen species (ROS) are produced from accumulated iron and lipid peroxidation (regulated by GrX4 and 15-LO). 
Ferroptosis is important in several physiological and pathological processes, including cancer cell death, mitochondrial dysfunction induced epilepsy and neurodegenerative disease. Ferroptosis can be induced to treat multiple forms of cancer by inhibiting tumor growth, although the exact mechanism is unknown. Ferroptosis has also been linked to neurodegenerative disease, possibly through increased inflammation caused by release of lipid metabolites.
Description adapted from KEGG and Wikipedia.

How the pathway is wired (the order is not curated; it follows the arrows of the diagram):
1. (Sorafenib, Erastin, glutamate, Sulfasalazine) -| SLC3A2:SLC7A11 complex
2. glutamate is linked to glutamate (catalysed by SLC3A2:SLC7A11 complex)
3. Glutamine is linked to Glutamine
4. Glutamine -> glutamate
5. glutamate -> GSH
6. GSH => GSSG (catalysed by GPX4; PMID 30042655)
7. Fe³⁺ -> Fe²⁺ (catalysed by PRNP)
8. Fe²⁺ is linked to Fe²⁺ (catalysed by (SLC39A8, SLC39A14))
9. Fe²⁺ is linked to Fe²⁺
10. Fe²⁺ -> Fe³⁺ (catalysed by (PCBP1, PCBP2))
11. Fe²⁺ is linked to Fe²⁺ [mitochondria]
12. Fe²⁺ -> Fenton reaction (dashed line)
13. Fe²⁺ is linked to Fe²⁺ (catalysed by SLC40A1)
14. Fe²⁺ -> Fe³⁺ (catalysed by CP)
15. Fe³⁺ binds TF:TFRC complex
16. TF:TFRC complex -> Fe³⁺:TF:TFRC complex (dashed line)
17. cystine is linked to cystine (catalysed by SLC3A2:SLC7A11 complex)
18. cystine => cysteine (Cys) (catalysed by TXNRD1; PMID 30042655)
19. cysteine (Cys) => gamma-L-Glutamyl -L-cysteine (catalysed by (GCLC, GCLM); PMID 30042655)
20. gamma-L-Glutamyl -L-cysteine -> GSH (catalysed by GSS; PMID 30042655)
21. Endosome -> Endosome (dashed line)
22. heme -> Fe²⁺ (catalysed by HMOX1)
23. PCBP2 binds Fe²⁺
24. Methionine -> cysteine (Cys)
25. CISD1 => Fe²⁺
26. CTH catalyses Transsulfuration Pathway
27. CBS catalyses Transsulfuration Pathway
28. PHKG2 -| Fe²⁺
29. HSPB1 -> Fe²⁺
30. BACH1 -| (GCLC, GCLM)
31. BACH1 -| HMOX1
32. BACH1 -| FTH1
33. IREB2 -| Fe²⁺
34. Fe³⁺ [endosome] => Fe²⁺ [endosome] (catalysed by STEAP3)
35. Fe²⁺ [endosome] is linked to Fe²⁺ (catalysed by SLC11A2 (LOC112441543) [endosome])
36. Fe²⁺ [endosome] is linked to Fe²⁺ (catalysed by (SLC39A8, SLC39A14))
37. (FTH1, Fe³⁺, FTL) -> (NCOA4, FTH1, Fe³⁺, FTL) (catalysed by (MAP1LC3B, MAP1LC3C, ATG5, MAP1LC3A, ATG7))
38. (NCOA4, FTH1, Fe³⁺, FTL) -> Ferritin degradation Released iron (dashed line)
39. Ferritin degradation Released iron -> Fenton reaction (dashed line)
40. EPI-743 -| ALOX15 (this step inhibits Ferroptosis; PMID 30921410)
41. ALOX15 -> [Eicosanoid Metabolism via Lipo Oxygenases (LOX)]
42. Acetyl-CoA -> HMG-CoA
43. HMG-CoA -> (R)-Mevalonate (catalysed by HMGCR)
44. (R)-Mevalonate -> IPP (dashed line)
45. (R)-Mevalonate -> CoQ10 (dashed line)
46. (R)-Mevalonate -> squalene (catalysed by FDFT1; dashed line)
47. IPP -> GPX4 (also taking part, side not shown in the drawing: Se; dashed line)
48. CoQ10 -| ROS (hydrogen peroxide, hydroxyl radical)
49. ROS (hydrogen peroxide, hydroxyl radical) -> Ferroptosis (dashed line)
50. squalene -| ROS (hydrogen peroxide, hydroxyl radical)
51. PUFA => PUFA-OOH (catalysed by ALOX15; PMID 30110365)
52. PUFA-OOH is linked to PE-AA-O-OH/ PE-AdA-O-OH
53. PUFA-OOH => PUFA-OH (catalysed by GPX4; PMID 30110365)
54. PE-AA-O-OH/ PE-AdA-O-OH => PE-AA-OH/ PE-AdA-OH (catalysed by GPX4; PMID 30042655)
55. PE-AA-O-OH/ PE-AdA-O-OH -> Fenton reaction (dashed line)
56. PE-AA-O-OH/ PE-AdA-O-OH -> ROS (hydrogen peroxide, hydroxyl radical)
57. PUFA-OH is linked to PE-AA-OH/ PE-AdA-OH
58. RSL3 -| GPX4 (PMID 30042655)
59. Erastin -> Fe²⁺ (dashed line)
60. Erastin -> (VDAC2, VDAC3) (dashed line)
61. Erastin -> CYBB [mitochondria] (dashed line)
62. (VDAC2, VDAC3) -> ROS (hydrogen peroxide, hydroxyl radical) (dashed line)
63. CYBB [mitochondria] -> ROS (hydrogen peroxide, hydroxyl radical) (dashed line)
64. FIN56 -| GPX4
65. FIN56 stimulates FDFT1
66. AIFM2 [mitochondria] stimulates COQ2
67. COQ2 stimulates CoQ10
68. Vitamin E -| ALOX15
69. TP53 drives transcription or translation of (SAT1, SAT2)
70. (SAT1, SAT2) -> ALOX15 (dashed line)
71. (NOX1, CYBB, DPP4, NOX4) stimulates ROS (hydrogen peroxide, hydroxyl radical)
72. GCH1 stimulates BH4
73. BH4 -| Ferroptosis
74. AIFM2 stimulates (CHMP5, CHMP6)
75. (CHMP5, CHMP6) stimulates ESCRT-III
76. ESCRT-III -| Ferroptosis
77. Arachidonate -> Arachidonyl-CoA (catalysed by (ACSL1, ACSL3, ACSL4, ACSL6, ACSL5))
78. Arachidonyl-CoA -> PE-AA/ PE-AdA (also taking part, side not shown in the drawing: LysoPE; catalysed by LPCAT3)
79. PE-AA/ PE-AdA -> PE-AA-O-OH/ PE-AdA-O-OH (catalysed by ALOX15, POR)
80. CoA -> Arachidonyl-CoA (catalysed by (ACSL1, ACSL3, ACSL4, ACSL6, ACSL5))
81. (AKR1C1, AKR1C3, AKR1C2) -| Ferroptosis

Also drawn, without a connecting line: SLC1A5:SLC38A1 complex

Members (62): CHMP5, COQ2, PCBP1, FDFT1, ACSL1, PHKG2, STEAP3, AIFM2, POR, VDAC2, PRNP, CHMP6, TF, TXNRD1, NOX1, ALOX15, MAP1LC3B, AKR1C3, GCLC, CYBB, SLC3A2, FTMT, IREB2, CISD1, MAP1LC3C, GCH1, SLC39A8, HSPB1, HMGCR, ATG5, HMOX1, PCBP2, CTH, DPP4, CBS, BACH1, FTH1, TFRC, NOX4, GPX4, SLC39A14, SLC40A1, SLC7A11, GCLM, GSS, SAT1, SAT2, TP53, LPCAT3, ACSL3, ACSL4, ACSL6, ACSL5, CP, FTL, NCOA4, MAP1LC3A, ATG7, LOC112441543, VDAC3, SLC1A5, SLC38A1

Compounds: PE-AA/ PE-AdA, Sorafenib, GSH, Arachidonate, CoA, Vitamin E, heme, FIN56, Methionine, RSL3, Erastin, PE-AA-OH/ PE-AdA-OH, Fe³⁺, Arachidonyl-CoA, hydrogen peroxide, HMG-CoA, BH4, Se, squalene, LysoPE, Fe²⁺, CoQ10, hydroxyl radical, (R)-Mevalonate, Acetyl-CoA, glutamate, Glutamine, EPI-743, PUFA, IPP, gamma-L-Glutamyl -L-cysteine, Sulfasalazine, cystine, cysteine (Cys), GSSG, PE-AA-O-OH/ PE-AdA-O-OH, PUFA-OOH, PUFA-OH

Linked pathways: Terpenoid backbone biosynthesis; Eicosanoid Metabolism via Lipo Oxygenases (LOX)
Diagram labels: (Non-TF bound iron); System Xc-; Iron storage; Mitochondria; Autolysome
Notes on components:
- ALOX15: aka 15-lipoxygenase (EC 1.13.11.33); ALOX15
- EPI-743: aka vatiquinone (α-tocotrienol quinone)
- PUFA: aka Poly Unsaturated Fatty Acid
- PUFA-OOH: aka Poly Unsaturated Fatty Acid
- PUFA-OH: aka Poly Unsaturated Fatty Acid
Literature for components:
- COQ2: PMID 33043019
- GSH: PMID 30042655
- FDFT1: PMID 33268902
- Vitamin E: PMID 30042655
- FIN56: PMID 33268902
- PHKG2: PMID 30925886
- AIFM2: PMID 33043019
- RSL3: PMID 30042655
- POR: PMID 33043019
- PE-AA-OH/ PE-AdA-OH: PMID 30042655
- ESCRT-III: PMID 33043019
- TXNRD1: PMID 33495651
- ALOX15: PMID 30110365
- BH4: PMID 33268902
- squalene: PMID 31101865
- IREB2: PMID 32256352
- CISD1: PMID 30925886
- GCH1: PMID 33268902
- HSPB1: PMID 32256352
- HMGCR: PMID 33268902
- glutamate: PMID 32015325
- Glutamine: PMID 32015325
- EPI-743: PMID 30921410
- CTH: PMID 33268902
- PUFA: PMID 30110365
- gamma-L-Glutamyl -L-cysteine: PMID 30042655
- CBS: PMID 33268902
- BACH1: PMID 31740582
- FIN56: PMID 32760721
- GPX4: PMID 30042655
- cysteine (Cys): PMID 30042655
- cystine: PMID 30042655
- GSSG: PMID 30042655
- PE-AA-O-OH/ PE-AdA-O-OH: PMID 30042655
- PUFA-OH: PMID 30110365
References:
- Kahn-Kirby AH et al. (2019) Targeting ferroptosis: A novel therapeutic strategy for the treatment of mitochondrial disease-related epilepsy. PLoS One. PMID 30921410
- Ferroptosis - Homo sapiens (human) https://www.kegg.jp/dbget-bin/www_bget?pathway+hsa04216. KEGG Pathway hsa04216
- Abdalkader M et al. (2018) Targeting Nrf2 to Suppress Ferroptosis and Mitochondrial Dysfunction in Neurodegeneration. Front Neurosci. PMID 30042655
- Friedmann Angeli JP et al. . PMID 31101865
- Jiang X et al. (2021) Ferroptosis: mechanisms, biology and role in disease. Nat Rev Mol Cell Biol. PMID 33495651
- Han C et al. (2020) Ferroptosis and Its Potential Role in Human Diseases. Front Pharmacol. PMID 32256352
- Nishizawa H et al. (2020) Ferroptosis is controlled by the coordinated transcriptional regulation of glutathione and labile iron metabolism by the transcription factor BACH1. J Biol Chem. PMID 31740582
- Hinman A et al. . PMID 30110365
- Li J et al. (2020) Ferroptosis: past, present and future. Cell Death Dis. PMID 32015325
- Mou Y et al. (2019) Ferroptosis, a new form of cell death: opportunities and challenges in cancer. J Hematol Oncol. PMID 30925886
- Kuang F et al. (2020) Oxidative Damage and Antioxidant Defense in Ferroptosis. Front Cell Dev Biol. PMID 33043019
- Shen L et al. (2020) Ferroptosis in Acute Central Nervous System Injuries: The Future Direction? Front Cell Dev Biol. PMID 32760721
- Tang D et al. (2021) Ferroptosis: molecular mechanisms and health implications. Cell Res. PMID 33268902